# Protein modification > phosphorylation > STE protein kinase superfamily > protein kinase (MAPKK)

Organism: Chenopodium quinoa
Source: MapMan bin assignment (PLAZA 5.0)

Genes assigned to this bin (10):
AUR62002253 AUR62010876 AUR62015463 AUR62015864 AUR62021389 AUR62033043 AUR62042006 LOC110707369 LOC110711874 LOC110720907

Identifier: 18.4.2.1
Parent bin: Protein modification > phosphorylation > STE protein kinase superfamily
